Propanoate degradation in Candidatus Pelagibacter giovannonii

Class: Organic acid metabolism. Proteins placed by automatic annotation (unreviewed entries).

Member: methylisocitrate lyase (EC 4.1.3.30). Genes: prpB (E5R92_00240, A0A6H1Q0K5)
  (2S,3R)-3-hydroxybutane-1,2,3-tricarboxylate = pyruvate + succinate [RHEA:16809]
